D-ribose degradation in Buttiauxella warmboldiae

Class: Carbohydrate metabolism. Proteins placed by automatic annotation (unreviewed entries).

Sub-pathway: D-ribose 5-phosphate from beta-D-ribopyranose
Step 1 of 2: D-ribose pyranase (EC 5.4.99.62). Genes: rbsD (EHN07_15945, A0A3N5E2P5)
  beta-D-ribopyranose = beta-D-ribofuranose [RHEA:25432]
Step 2 of 2: ribokinase (EC 2.7.1.15). Genes: rbsK (EHN07_15925, A0A3N5D581)
  D-ribose + ATP = D-ribose 5-phosphate + ADP + H(+) [RHEA:13697]
